# Solute transport > carrier-mediated transport > IT superfamily > putative silicon efflux transporter (LSI2)

Organism: Ceratophyllum demersum
Source: MapMan bin assignment (PLAZA 5.0)

Genes assigned to this bin (1):
- CDE06G1576

Identifier: 24.2.7.2
Parent bin: Solute transport > carrier-mediated transport > IT superfamily
